Vesicle trafficking > post-Golgi trafficking > vesicle tethering > Golgin-mediated tethering > golgin (GC1)
Citrus clementina, MapMan bin assignment (PLAZA 5.0)

Identifier: 22.3.4.10.3
Parent bin: Vesicle trafficking > post-Golgi trafficking > vesicle tethering > Golgin-mediated tethering

Genes assigned to this bin (1):
- LOC18055430 (golgin candidate 1)
